Pathway: DNA replication - Companilactobacillus zhachilii
KEGG pathway lzh03030
Organism: Companilactobacillus zhachilii (Prokaryotes > Bacteria > Bacilli > Companilactobacillus)
Genes are placed on KEGG's reference pathway by orthology. The organism may not use every step.
Class: Genetic Information Processing > Replication and repair

A complex network of interacting proteins and enzymes is required for DNA replication. Generally, DNA replication follows a multistep enzymatic pathway. At the DNA replication fork, a DNA helicase (DnaB or MCM complex) precedes the DNA synthetic machinery and unwinds the duplex parental DNA in cooperation with the SSB or RPA. On the leading strand, replication occurs continuously in a 5 to 3 direction, whereas on the lagging strand, DNA replication occurs discontinuously by synthesis and joining of short Okazaki fragments. In prokaryotes, the leading strand replication apparatus consists of a DNA polymerase (pol III core), a sliding clamp (beta), and a clamp loader (gamma delta complex). The DNA primase (DnaG) is needed to form RNA primers. Normally, during replication of the lagging-strand DNA template, an RNA primer is removed either by an RNase H or by the 5 to 3 exonuclease activity of DNA pol I, and the DNA ligase joins the Okazaki fragments. In eukaryotes, three DNA polymerases (alpha, delta, and epsilon) have been identified. DNA primase forms a permanent complex with DNA polymerase alpha. PCNA and RFC function as a clamp and a clamp loader. FEN 1 and RNase H1 remove the RNA from the Okazaki fragments and DNA ligase I joins the DNA.

Genes:
- D1B17_03565: exonuclease [K02342; EC 2.7.7.7]
- D1B17_05625: DNA polymerase III subunit alpha [K02337; EC 2.7.7.7]
- D1B17_07335: PolC-type DNA polymerase III [K03763; EC 2.7.7.7]
- dnaX (D1B17_02950): DNA polymerase III subunit gamma/tau [K02343; EC 2.7.7.7]
- D1B17_02980: DNA polymerase III subunit delta' [K02341; EC 2.7.7.7]
- holA (D1B17_05175): DNA polymerase III subunit delta [K02340; EC 2.7.7.7]
- dnaN (D1B17_12695): DNA polymerase III subunit beta [K02338; EC 2.7.7.7]
- dnaB (D1B17_12645): replicative DNA helicase [K02314; EC 5.6.2.3]
- D1B17_06215: DNA primase [K02316; EC 2.7.7.101]
- ssb (D1B17_07130): single-stranded DNA-binding protein [K03111]
- ssb (D1B17_12665): single-stranded DNA-binding protein [K03111]
- D1B17_01350: RNase HI [K03469; EC 3.1.26.4]
- D1B17_05995: reverse transcriptase-like protein [K03469; EC 3.1.26.4]
- D1B17_05800: ribonuclease HII [K03470; EC 3.1.26.4]
- polA (D1B17_07995): DNA polymerase I [K02335; EC 2.7.7.7]
- ligA (D1B17_09820): NAD-dependent DNA ligase LigA [K01972; EC 6.5.1.2]
